A KEGG organism pathway
Organism: Mycobacterium saskatchewanense (Prokaryotes > Bacteria > Actinomycetota > Mycobacterium)
The steps and any description are KEGG's general ones. This genome's genes are matched to them by orthology.

Reactions:
- 1D-myo-Inositol 3-phosphate => myo-Inositol. 1D-myo-Inositol 3-phosphate + H2O <=> myo-Inositol + Orthophosphate (R01187, EC 3.1.3.25). Catalysed by myo-inositol-1(or 4)-monophosphatase: suhB (MSAS_55910), impA (MSAS_03800), MSAS_34320.
- Inositol 1-phosphate => myo-Inositol. Inositol 1-phosphate + H2O <=> myo-Inositol + Orthophosphate (R01185, EC 3.1.3.25). Catalysed by myo-inositol-1(or 4)-monophosphatase: suhB, impA, MSAS_34320.
- 3-Oxopropanoate => Acetyl-CoA. 3-Oxopropanoate + CoA + NAD+ <=> Acetyl-CoA + CO2 + NADH + H+ (R00705, EC 1.2.1.18, 1.2.1.27). Catalysed by malonate-semialdehyde dehydrogenase (acetylating) / methylmalonate-semialdehyde dehydrogenase: mmsA_1 (MSAS_30840), mmsA_2 (MSAS_35590), mmsA_3 (MSAS_45630).
- 3-Oxopropanoate => Acetyl-CoA. 3-Oxopropanoate + CoA + NADP+ <=> Acetyl-CoA + CO2 + NADPH + H+ (R00706, EC 1.2.1.18). Catalysed by malonate-semialdehyde dehydrogenase (acetylating) / methylmalonate-semialdehyde dehydrogenase: mmsA_1, mmsA_2, mmsA_3.
- Glycerone phosphate => D-Glyceraldehyde 3-phosphate. D-Glyceraldehyde 3-phosphate <=> Glycerone phosphate (R01015, EC 5.3.1.1). Catalysed by triosephosphate isomerase (TIM): tpiA (MSAS_02090).
- myo-Inositol 4-phosphate => myo-Inositol. myo-Inositol 4-phosphate + H2O <=> myo-Inositol + Orthophosphate (R01186, EC 3.1.3.25). Catalysed by myo-inositol-1(or 4)-monophosphatase: suhB, impA, MSAS_34320.
- D-Glucose 6-phosphate <=> 1D-myo-Inositol 3-phosphate (R07324, EC 5.5.1.4). Catalysed by myo-inositol-1-phosphate synthase: MSAS_34160.

Other genes on the map:
- sapM (MSAS_47290): acid phosphatase [K21302; EC 3.1.3.64]

The pathway described above: Inositol phosphate metabolism - Mycobacterium saskatchewanense
KEGG pathway msak00562
Class: Metabolism > Carbohydrate metabolism
